# Lipid metabolism > glycerolipid biosynthesis

Organism: Utricularia gibba
Source: MapMan bin assignment (PLAZA 5.0)

Lipid metabolism > glycerolipid biosynthesis > phosphatidate (18):
- unitig_0.g2253
- unitig_0.g2636
- unitig_22.g5429
- unitig_22.g6031
- unitig_22.g6778
- unitig_22.g6859
- unitig_26.g10030
- unitig_26.g9442
- unitig_32.g10899
- unitig_37.g12352
- unitig_52.g17561
- unitig_62.g23495
- unitig_746.g26565
- unitig_748.g7805
- unitig_749.g13984
- unitig_8.g3513
- unitig_8.g3866
- unitig_899.g15250

Lipid metabolism > glycerolipid biosynthesis > diacylglycerol (6):
unitig_578.g16742, unitig_736.g22638, unitig_21.g20022, unitig_26.g9217, unitig_26.g9270, unitig_46.g18670

Lipid metabolism > glycerolipid biosynthesis > triacylglycerol (7):
unitig_0.g887, unitig_26.g9353, unitig_61.g26042, unitig_748.g7259, unitig_748.g7260, unitig_8.g4318, unitig_899.g15368

Lipid metabolism > glycerolipid biosynthesis > phosphatidylethanolamine (15):
- unitig_0.g2479
- unitig_0.g2549
- unitig_0.g2555
- unitig_21.g20645
- unitig_21.g20917
- unitig_22.g6540
- unitig_22.g6569
- unitig_26.g9288
- unitig_26.g9866
- unitig_27.g25017
- unitig_37.g12962
- unitig_62.g23706
- unitig_744.g24471
- unitig_747.g21802
- unitig_88.g27673

Lipid metabolism > glycerolipid biosynthesis > phosphatidylcholine (13):
unitig_22.g5475, unitig_22.g6540, unitig_32.g11579, unitig_52.g17267, unitig_60.g25615, unitig_62.g23706, unitig_699.g19094, unitig_699.g19627, unitig_699.g19658, unitig_748.g7350, unitig_748.g7454, unitig_82.g27139, unitig_85.g27312

Lipid metabolism > glycerolipid biosynthesis > phosphatidylserine (1):
unitig_746.g26864

Lipid metabolism > glycerolipid biosynthesis > phosphatidylglycerol (8):
unitig_8.g3829 unitig_0.g1325 unitig_0.g1793 unitig_747.g21841 unitig_0.g2024 unitig_31.g34043 unitig_22.g5403 unitig_0.g193

Lipid metabolism > glycerolipid biosynthesis > cardiolipin (3):
- unitig_37.g13009
- unitig_748.g7583
- unitig_8.g3381

Identifier: 5.2
Parent bin: Lipid metabolism
Child terms with annotated genes: Lipid metabolism > glycerolipid biosynthesis > phosphatidate (18); Lipid metabolism > glycerolipid biosynthesis > diacylglycerol (6); Lipid metabolism > glycerolipid biosynthesis > triacylglycerol (7); Lipid metabolism > glycerolipid biosynthesis > phosphatidylethanolamine (15); Lipid metabolism > glycerolipid biosynthesis > phosphatidylcholine (13); Lipid metabolism > glycerolipid biosynthesis > phosphatidylserine (1); Lipid metabolism > glycerolipid biosynthesis > phosphatidylglycerol (8); Lipid metabolism > glycerolipid biosynthesis > cardiolipin (3)
